Pathway: Oxidative phosphorylation - Lysinibacillus louembei
KEGG pathway llb00190
Organism: Lysinibacillus louembei (Prokaryotes > Bacteria > Bacilli > Lysinibacillus)
Projected from a reference pathway through KEGG orthologs, so not all of it need apply to this organism.
Class: Metabolism > Energy metabolism

Reactions:
  Succinate + Quinone => Fumarate + Hydroquinone. Quinone + Succinate <=> Hydroquinone + Fumarate (R02164, EC 1.3.5.1). Catalysed by succinate dehydrogenase flavoprotein subunit: sdhA (R6U77_12640); succinate dehydrogenase iron-sulfur subunit: sdhB (R6U77_12645); succinate dehydrogenase cytochrome b subunit: R6U77_12635.

Other genes on the map:
  R6U77_10980: NAD(P)/FAD-dependent oxidoreductase [K03885; EC 1.6.5.9]
  R6U77_17740: ubiquinol-cytochrome c reductase iron-sulfur subunit [K03886; EC 7.1.1.8]
  R6U77_17735: cytochrome b6 [K03887; EC 7.1.1.8]
  R6U77_17730: c-type cytochrome [K03888; EC 7.1.1.8]
  cyoE (R6U77_02950): heme o synthase [K02257; EC 2.5.1.141]
  R6U77_19660: cytochrome C oxidase subunit IV family protein [K02277; EC 7.1.1.9]
  R6U77_19665: cytochrome (ubi)quinol oxidase subunit III [K02276; EC 7.1.1.9]
  R6U77_16255: b(o/a)3-type cytochrome-c oxidase subunit 1 [K02274; EC 7.1.1.9]
  R6U77_19670: cytochrome c oxidase subunit I [K02274; EC 7.1.1.9]
  R6U77_16250: cytochrome c oxidase subunit II [K02275; EC 7.1.1.9]
  coxB (R6U77_19675): cytochrome c oxidase subunit II [K02275; EC 7.1.1.9]
  R6U77_19680: heme A synthase [K02259; EC 1.17.99.9]
  R6U77_11600: cytochrome ubiquinol oxidase subunit I [K00425; EC 7.1.1.7]
  R6U77_11605: cytochrome d ubiquinol oxidase subunit II [K00426; EC 7.1.1.7]
  atpA (R6U77_02100): F0F1 ATP synthase subunit alpha [K02111; EC 7.1.2.2, 7.2.2.1]
  atpD (R6U77_02090): F0F1 ATP synthase subunit beta [K02112; EC 7.1.2.2, 7.2.2.1]
  atpG (R6U77_02095): ATP synthase F1 subunit gamma [K02115]
  R6U77_02105: F0F1 ATP synthase subunit delta [K02113]
  R6U77_02085: F0F1 ATP synthase subunit epsilon [K02114]
  atpB (R6U77_02120): F0F1 ATP synthase subunit A [K02108]
  atpF (R6U77_02110): F0F1 ATP synthase subunit B [K02109]
  atpE (R6U77_02115): F0F1 ATP synthase subunit C [K02110]
  R6U77_07440: manganese-dependent inorganic pyrophosphatase [K15986; EC 3.6.1.1]
  ppaX (R6U77_09795): pyrophosphatase PpaX [K06019; EC 3.6.1.1]
  R6U77_00500: RNA degradosome polyphosphate kinase [K00937; EC 2.7.4.1]

Modules complete in this genome:
  Cytochrome bc1 complex respiratory unit (M00151)
  Cytochrome c oxidase, prokaryotes (M00155)
  F-type ATPase, prokaryotes and chloroplasts (M00157)
